Lysine metabolism in Cuneatibacter caecimuris DSM 29486
Subsystem of AGORA2 Cuneatibacter caecimuris DSM 29486, a genome-scale metabolic model of Cuneatibacter caecimuris DSM 29486, version 2.01. It holds 6 reactions and 6 genes.

- H2O + N6-Acetyl-LL-2,6-diaminoheptanedioate <=> LL-2,6-Diaminoheptanedioate + Acetate in the cytosol. N-acetyl-L,L-diaminopimelate deacetylase (EC 3.5.1.47), encoded by Cuneatibacter_caecimuris_DSM_29486__.RAST.CDS.131.
- LL-2,6-Diaminoheptanedioate + 2-Oxoglutarate <=> L-glutamate + H2O + H+ + 2,3,4,5-Tetrahydrodipicolinate in the cytosol. L,L-diaminopimelate aminotransferase (EC 2.6.1.83), encoded by Cuneatibacter_caecimuris_DSM_29486__.RAST.CDS.1042.
- LL-2,6-Diaminoheptanedioate <=> meso-2,6-Diaminoheptanedioate in the cytosol. diaminopimelate epimerase (EC 5.1.1.7), encoded by Cuneatibacter_caecimuris_DSM_29486__.RAST.CDS.726.
- meso-2,6-Diaminoheptanedioate + H+ => CO2 + L-lysine in the cytosol. diaminopimelate decarboxylase (EC 4.1.1.20), encoded by Cuneatibacter_caecimuris_DSM_29486__.RAST.CDS.1733.
- H+ + L-lysine => 1,5-Diaminopentane + CO2 in the cytosol. lysine decarboxylase (EC 4.1.1.18), encoded by Cuneatibacter_caecimuris_DSM_29486__.RAST.CDS.1320 or Cuneatibacter_caecimuris_DSM_29486__.RAST.CDS.2809.
- L-2-Amino-6-oxopimelate => H2O + H+ + 2,3,4,5-Tetrahydrodipicolinate in the cytosol. L-2-Amino-6-oxopimelate conversion to 2,3,4,5-Tetrahydrodipicolinate (spontaneous), no gene assigned.